Organism: Nitrosomonas mobilis. Proteins placed by automatic annotation (unreviewed entries).

Member: glucosamine-1-phosphate N-acetyltransferase (EC 2.3.1.157); UDP-N-acetylglucosamine diphosphorylase (EC 2.7.7.23). Genes: glmU (NSMM_140015, A0A1G5SAQ7)
  alpha-D-glucosamine 1-phosphate + acetyl-CoA = N-acetyl-alpha-D-glucosamine 1-phosphate + CoA + H(+) [RHEA:13725]
  N-acetyl-alpha-D-glucosamine 1-phosphate + UTP + H(+) = UDP-N-acetyl-alpha-D-glucosamine + diphosphate [RHEA:13509]

Pathway: LPS lipid A biosynthesis (bacterial outer membrane biogenesis) in Nitrosomonas mobilis.
